MapMan bin: Vesicle trafficking > endocytic trafficking > ubiquitylated cargo adaptation > ubiquitin adaptor protein (TOL)
Species: Oryza alta
Database: MapMan bin assignment (PLAZA 5.0)
Identifier: 22.4.3.1
Parent bin: Vesicle trafficking > endocytic trafficking > ubiquitylated cargo adaptation

Genes assigned to this bin (19):
- GWHGAZTO093290
- GWHGAZTO062228
- GWHGAZTO083113
- GWHGAZTO005747
- GWHGAZTO009990
- GWHGAZTO040490
- GWHGAZTO034162
- GWHGAZTO071890
- GWHGAZTO020242
- GWHGAZTO017653
- GWHGAZTO054018
- GWHGAZTO046360
- GWHGAZTO058076
- GWHGAZTO010854
- GWHGAZTO087625
- GWHGAZTO062961
- GWHGAZTO035352
- GWHGAZTO084270
- GWHGAZTO038936
